# glysoja_044393 targets (part 1 of 2)

Organism: Glycine soja
Source: PlantRegMap
Method: promoter motif matches that lie in conserved elements or pass the FunTFBS conservation filter

Targets with a functional binding site (FunTFBS) (514):
glysoja_005786, glysoja_021660, glysoja_016183, glysoja_046944, glysoja_002874, glysoja_046989, glysoja_020651, glysoja_031756, glysoja_049603, glysoja_018699, glysoja_033558, glysoja_008980, glysoja_009152, glysoja_014045, glysoja_020481, glysoja_011879, glysoja_041398, glysoja_006253, glysoja_017442, glysoja_036166, glysoja_045675, glysoja_009738, glysoja_015587, glysoja_042230, glysoja_036322,
glysoja_028582, glysoja_044825, glysoja_044209, glysoja_014847, glysoja_040191, glysoja_040930, glysoja_001073, glysoja_041683, glysoja_034637, glysoja_027015, glysoja_039863, glysoja_032341, glysoja_037422, glysoja_036213, glysoja_044080, glysoja_030011, glysoja_031740, glysoja_030734, glysoja_030644, glysoja_010164, glysoja_047421, glysoja_040399, glysoja_046740, glysoja_019863, glysoja_003294,
glysoja_033064, glysoja_031866, glysoja_004286, glysoja_045949, glysoja_016010, glysoja_005658, glysoja_025096, glysoja_027365, glysoja_016822, glysoja_013975, glysoja_017179, glysoja_041735, glysoja_048188, glysoja_040502, glysoja_008010, glysoja_044844, glysoja_046406, glysoja_005982, glysoja_038376, glysoja_026254, glysoja_014325, glysoja_014211, glysoja_049889, glysoja_021063, glysoja_031028,
glysoja_046630, glysoja_021488, glysoja_017969, glysoja_009020, glysoja_026272, glysoja_022443, glysoja_031910, glysoja_018693, glysoja_002145, glysoja_025619, glysoja_008153, glysoja_037438, glysoja_013195, glysoja_035891, glysoja_029263, glysoja_007806, glysoja_024365, glysoja_033019, glysoja_047746, glysoja_017737, glysoja_001905, glysoja_026365, glysoja_006938, glysoja_035438, glysoja_017731,
glysoja_022821, glysoja_018347, glysoja_033141, glysoja_028313, glysoja_040729, glysoja_031736, glysoja_027047, glysoja_001450, glysoja_010703, glysoja_036576, glysoja_012706, glysoja_029449, glysoja_025977, glysoja_013887, glysoja_037483, glysoja_011117, glysoja_015688, glysoja_037088, glysoja_001415, glysoja_027658, glysoja_032736, glysoja_022419, glysoja_012996, glysoja_007897, glysoja_010950,
glysoja_016497, glysoja_020649, glysoja_012328, glysoja_006634, glysoja_046814, glysoja_000546, glysoja_009304, glysoja_049592, glysoja_005300, glysoja_011317, glysoja_035863, glysoja_017486, glysoja_003530, glysoja_050052, glysoja_007261, glysoja_024109, glysoja_040374, glysoja_043605, glysoja_000861, glysoja_008381, glysoja_003790, glysoja_026776, glysoja_039408, glysoja_047712, glysoja_009038,
glysoja_015831, glysoja_021879, glysoja_046884, glysoja_024863, glysoja_007425, glysoja_039298, glysoja_018241, glysoja_001501, glysoja_046220, glysoja_033152, glysoja_013886, glysoja_017404, glysoja_038834, glysoja_003995, glysoja_014189, glysoja_008332, glysoja_009140, glysoja_009454, glysoja_029467, glysoja_037698, glysoja_033350, glysoja_028581, glysoja_025402, glysoja_026029, glysoja_043534,
glysoja_005374, glysoja_011479, glysoja_029725, glysoja_020368, glysoja_008163, glysoja_012575, glysoja_041517, glysoja_014068, glysoja_019569, glysoja_021371, glysoja_007305, glysoja_022026, glysoja_022130, glysoja_002861, glysoja_032607, glysoja_015233, glysoja_022474, glysoja_031229, glysoja_040362, glysoja_044476, glysoja_001848, glysoja_014649, glysoja_005127, glysoja_016357, glysoja_040993,
glysoja_038213, glysoja_024952, glysoja_038958, glysoja_046728, glysoja_007013, glysoja_033211, glysoja_006838, glysoja_046293, glysoja_038020, glysoja_044067, glysoja_046941, glysoja_018272, glysoja_024233, glysoja_019515, glysoja_026812, glysoja_049310, glysoja_008623, glysoja_011495, glysoja_016070, glysoja_015387, glysoja_003002, glysoja_043921, glysoja_011384, glysoja_011931, glysoja_029401,
glysoja_036921, glysoja_018800, glysoja_015477, glysoja_014530, glysoja_030223, glysoja_040039, glysoja_001623, glysoja_007800, glysoja_000587, glysoja_003500, glysoja_028168, glysoja_014816, glysoja_046221, glysoja_030887, glysoja_004030, glysoja_028355, glysoja_000175, glysoja_021324, glysoja_026235, glysoja_011267, glysoja_044018, glysoja_021250, glysoja_011226, glysoja_001580, glysoja_009637,
glysoja_030848, glysoja_007267, glysoja_017870, glysoja_043930, glysoja_033491, glysoja_014331, glysoja_041798, glysoja_023273, glysoja_024614, glysoja_017684, glysoja_029598, glysoja_002158, glysoja_044442, glysoja_033457, glysoja_027496, glysoja_018903, glysoja_047481, glysoja_016110, glysoja_031508, glysoja_009936, glysoja_016148, glysoja_025468, glysoja_011542, glysoja_017840, glysoja_001731,
glysoja_031560, glysoja_035044, glysoja_019053, glysoja_001822, glysoja_016116, glysoja_009830, glysoja_049994, glysoja_000878, glysoja_017145, glysoja_000027, glysoja_030419, glysoja_042994, glysoja_031118, glysoja_005205, glysoja_014201, glysoja_043990, glysoja_010680, glysoja_012799, glysoja_036397, glysoja_046072, glysoja_015245, glysoja_002484, glysoja_005584, glysoja_018315, glysoja_045554,
glysoja_007522, glysoja_017998, glysoja_043976, glysoja_031382, glysoja_046062, glysoja_005090, glysoja_010450, glysoja_019239, glysoja_008260, glysoja_026446, glysoja_047604, glysoja_040365, glysoja_008706, glysoja_002534, glysoja_040508, glysoja_013080, glysoja_018762, glysoja_033565, glysoja_029108, glysoja_005384, glysoja_035204, glysoja_028985, glysoja_022650, glysoja_043446, glysoja_013592,
glysoja_036535, glysoja_000337, glysoja_049684, glysoja_007152, glysoja_001980, glysoja_031438, glysoja_044905, glysoja_040758, glysoja_044967, glysoja_005462, glysoja_004700, glysoja_026438, glysoja_015054, glysoja_014582, glysoja_030247, glysoja_022837, glysoja_032321, glysoja_035479, glysoja_043806, glysoja_015916, glysoja_031189, glysoja_002097, glysoja_025032, glysoja_028846, glysoja_021280,
glysoja_046729, glysoja_046861, glysoja_028513, glysoja_043120, glysoja_001101, glysoja_002975, glysoja_006104, glysoja_048530, glysoja_036368, glysoja_030194, glysoja_033815, glysoja_004296, glysoja_036500, glysoja_010015, glysoja_013479, glysoja_028097, glysoja_032710, glysoja_011487, glysoja_041771, glysoja_021802, glysoja_039024, glysoja_014767, glysoja_008580, glysoja_035777, glysoja_040070,
glysoja_011802, glysoja_045657, glysoja_014801, glysoja_032526, glysoja_046775, glysoja_047500, glysoja_019124, glysoja_024241, glysoja_007611, glysoja_010762, glysoja_000828, glysoja_046877, glysoja_009458, glysoja_043807, glysoja_014791, glysoja_021391, glysoja_032561, glysoja_009110, glysoja_003075, glysoja_013086, glysoja_026427, glysoja_016201, glysoja_037017, glysoja_012425, glysoja_034572,
glysoja_018019, glysoja_045031, glysoja_030107, glysoja_019636, glysoja_039277, glysoja_003772, glysoja_021204, glysoja_030718, glysoja_035108, glysoja_014986, glysoja_006396, glysoja_033389, glysoja_025403, glysoja_043739, glysoja_043027, glysoja_036827, glysoja_028302, glysoja_028158, glysoja_037050, glysoja_001761, glysoja_037286, glysoja_014558, glysoja_033977, glysoja_019358, glysoja_036956,
glysoja_041043, glysoja_004851, glysoja_011000, glysoja_007866, glysoja_045175, glysoja_014276, glysoja_022383, glysoja_014925, glysoja_015421, glysoja_007160, glysoja_037635, glysoja_012951, glysoja_011319, glysoja_025913, glysoja_043296, glysoja_034819, glysoja_045392, glysoja_000908, glysoja_026296, glysoja_033895, glysoja_021187, glysoja_008634, glysoja_043989, glysoja_003683, glysoja_003067,
glysoja_049465, glysoja_003854, glysoja_023375, glysoja_038699, glysoja_022758, glysoja_033790, glysoja_000416, glysoja_006015, glysoja_010949, glysoja_038285, glysoja_033117, glysoja_009138, glysoja_031376, glysoja_000909, glysoja_009527, glysoja_027052, glysoja_006767, glysoja_029038, glysoja_040780, glysoja_045994, glysoja_011208, glysoja_035748, glysoja_011637, glysoja_024357, glysoja_022724,
glysoja_036996, glysoja_039311, glysoja_027893, glysoja_022186, glysoja_045141, glysoja_002413, glysoja_026741, glysoja_014568, glysoja_015166, glysoja_009243, glysoja_024815, glysoja_040331, glysoja_045719, glysoja_044383, glysoja_027230, glysoja_014687, glysoja_010111, glysoja_029742, glysoja_000784, glysoja_036229, glysoja_011244, glysoja_046537, glysoja_041928, glysoja_048679, glysoja_011570,
glysoja_013767, glysoja_041095, glysoja_027880, glysoja_016504, glysoja_009995, glysoja_034688, glysoja_019125, glysoja_024204, glysoja_004375, glysoja_009422, glysoja_019999, glysoja_031965, glysoja_034855, glysoja_040341

Targets with a motif in a conserved element (1647):
glysoja_045687, glysoja_016635, glysoja_021789, glysoja_026491, glysoja_004907, glysoja_039619, glysoja_023218, glysoja_011862, glysoja_016009, glysoja_045066, glysoja_045083, glysoja_048900, glysoja_042494, glysoja_040173, glysoja_016948, glysoja_032410, glysoja_027394, glysoja_021862, glysoja_024571, glysoja_008329, glysoja_007865, glysoja_009335, glysoja_048835, glysoja_021415, glysoja_011343,
glysoja_044528, glysoja_000466, glysoja_018513, glysoja_030882, glysoja_037642, glysoja_033046, glysoja_011048, glysoja_049184, glysoja_030642, glysoja_020905, glysoja_046745, glysoja_049563, glysoja_027796, glysoja_019838, glysoja_008430, glysoja_022447, glysoja_006002, glysoja_003867, glysoja_037863, glysoja_011494, glysoja_011808, glysoja_011799, glysoja_028051, glysoja_029464, glysoja_021401,
glysoja_031408, glysoja_020379, glysoja_009426, glysoja_002126, glysoja_044913, glysoja_019587, glysoja_025947, glysoja_003576, glysoja_016252, glysoja_041560, glysoja_049716, glysoja_005758, glysoja_029035, glysoja_031309, glysoja_040863, glysoja_019443, glysoja_041351, glysoja_035519, glysoja_047926, glysoja_024704, glysoja_045770, glysoja_023797, glysoja_030853, glysoja_022291, glysoja_022620,
glysoja_008818, glysoja_041873, glysoja_023031, glysoja_033897, glysoja_041824, glysoja_021316, glysoja_032505, glysoja_046322, glysoja_028460, glysoja_047214, glysoja_028463, glysoja_002216, glysoja_009759, glysoja_002754, glysoja_011142, glysoja_002150, glysoja_006812, glysoja_010509, glysoja_016370, glysoja_005571, glysoja_031025, glysoja_012368, glysoja_048924, glysoja_005964, glysoja_018121,
glysoja_009024, glysoja_031489, glysoja_012427, glysoja_008440, glysoja_032824, glysoja_009361, glysoja_031476, glysoja_009718, glysoja_007854, glysoja_049586, glysoja_020748, glysoja_011416, glysoja_046839, glysoja_008383, glysoja_046130, glysoja_012792, glysoja_011735, glysoja_016738, glysoja_012375, glysoja_010078, glysoja_037518, glysoja_009415, glysoja_025990, glysoja_008046, glysoja_005815,
glysoja_026914, glysoja_000722, glysoja_031845, glysoja_021422, glysoja_042577, glysoja_020392, glysoja_033486, glysoja_018775, glysoja_009560, glysoja_043098, glysoja_009459, glysoja_011624, glysoja_003550, glysoja_000239, glysoja_019730, glysoja_010459, glysoja_038343, glysoja_013582, glysoja_007109, glysoja_040174, glysoja_008427, glysoja_022788, glysoja_002277, glysoja_016537, glysoja_018127,
glysoja_000050, glysoja_027032, glysoja_035893, glysoja_006277, glysoja_040451, glysoja_003092, glysoja_016636, glysoja_034334, glysoja_004184, glysoja_022809, glysoja_022783, glysoja_050019, glysoja_032895, glysoja_017081, glysoja_048672, glysoja_034036, glysoja_004048, glysoja_040501, glysoja_009465, glysoja_040927, glysoja_024518, glysoja_030070, glysoja_033589, glysoja_032129, glysoja_016594,
glysoja_041176, glysoja_015667, glysoja_027146, glysoja_009583, glysoja_011009, glysoja_029044, glysoja_040833, glysoja_021678, glysoja_036734, glysoja_045442, glysoja_049707, glysoja_027695, glysoja_025364, glysoja_034081, glysoja_021052, glysoja_017750, glysoja_014553, glysoja_017608, glysoja_011807, glysoja_048497, glysoja_028566, glysoja_008826, glysoja_005523, glysoja_035124, glysoja_045063,
glysoja_017155, glysoja_042878, glysoja_001573, glysoja_014037, glysoja_019936, glysoja_005165, glysoja_009812, glysoja_014110, glysoja_045858, glysoja_032757, glysoja_003845, glysoja_021047, glysoja_039268, glysoja_027149, glysoja_006533, glysoja_000119, glysoja_020521, glysoja_043986, glysoja_028254, glysoja_007051, glysoja_006249, glysoja_018505, glysoja_026259, glysoja_006762, glysoja_045497,
glysoja_022781, glysoja_004901, glysoja_003827, glysoja_039734, glysoja_030269, glysoja_013006, glysoja_032195, glysoja_041027, glysoja_020417, glysoja_028275, glysoja_036845, glysoja_032104, glysoja_034366, glysoja_015782, glysoja_009502, glysoja_045623, glysoja_041483, glysoja_007873, glysoja_003553, glysoja_032599, glysoja_028317, glysoja_009114, glysoja_039750, glysoja_014938, glysoja_028574,
glysoja_018588, glysoja_029231, glysoja_024435, glysoja_049361, glysoja_009530, glysoja_029534, glysoja_027879, glysoja_032957, glysoja_023796, glysoja_027125, glysoja_029304, glysoja_019931, glysoja_005876, glysoja_044291, glysoja_024601, glysoja_037746, glysoja_044456, glysoja_042322, glysoja_038067, glysoja_011860, glysoja_023179, glysoja_022592, glysoja_005303, glysoja_044708, glysoja_013888,
glysoja_025011, glysoja_022399, glysoja_014250, glysoja_027295, glysoja_002827, glysoja_019189, glysoja_042633, glysoja_009471, glysoja_011411, glysoja_027605, glysoja_018189, glysoja_044704, glysoja_041303, glysoja_004454, glysoja_006131, glysoja_009284, glysoja_026753, glysoja_045493, glysoja_037964, glysoja_004884, glysoja_033833, glysoja_017867, glysoja_006424, glysoja_036723, glysoja_016608,
glysoja_028144, glysoja_015008, glysoja_026199, glysoja_018538, glysoja_031950, glysoja_027824, glysoja_024234, glysoja_005730, glysoja_008753, glysoja_004387, glysoja_011886, glysoja_021320, glysoja_034823, glysoja_017638, glysoja_000026, glysoja_046879, glysoja_041543, glysoja_013796, glysoja_031583, glysoja_007750, glysoja_015037, glysoja_036574, glysoja_050033, glysoja_017422, glysoja_012202,
glysoja_029228, glysoja_031442, glysoja_034956, glysoja_032861, glysoja_028769, glysoja_016908, glysoja_033343, glysoja_019935, glysoja_007885, glysoja_015263, glysoja_001715, glysoja_034734, glysoja_043459, glysoja_007892, glysoja_037928, glysoja_046538, glysoja_010646, glysoja_005353, glysoja_019260, glysoja_013841, glysoja_025536, glysoja_024442, glysoja_046576, glysoja_033608, glysoja_013457,
glysoja_024898, glysoja_006679, glysoja_024562, glysoja_036348, glysoja_045803, glysoja_027806, glysoja_006960, glysoja_018624, glysoja_002881, glysoja_016752, glysoja_006636, glysoja_039607, glysoja_001695, glysoja_004543, glysoja_021813, glysoja_034312, glysoja_020967, glysoja_018991, glysoja_045509, glysoja_030865, glysoja_031057, glysoja_038196, glysoja_049183, glysoja_020201, glysoja_024588,
glysoja_017781, glysoja_030851, glysoja_042988, glysoja_039025, glysoja_018175, glysoja_027227, glysoja_030133, glysoja_003392, glysoja_008352, glysoja_037349, glysoja_019152, glysoja_044388, glysoja_039819, glysoja_017282, glysoja_042319, glysoja_042735, glysoja_020216, glysoja_045555, glysoja_006014, glysoja_010220, glysoja_025567, glysoja_025780, glysoja_003604, glysoja_023272, glysoja_037281,
glysoja_034736, glysoja_046935, glysoja_015760, glysoja_046009, glysoja_017275, glysoja_036275, glysoja_001148, glysoja_032535, glysoja_019051, glysoja_018439, glysoja_011216, glysoja_040479, glysoja_015440, glysoja_029479, glysoja_031589, glysoja_029555, glysoja_047740, glysoja_046881, glysoja_034558, glysoja_000578, glysoja_041102, glysoja_002726, glysoja_036172, glysoja_026532, glysoja_000160,
glysoja_002493, glysoja_035504, glysoja_018303, glysoja_039752, glysoja_033517, glysoja_036309, glysoja_047578, glysoja_044424, glysoja_045868, glysoja_016879, glysoja_035383, glysoja_048917, glysoja_029084, glysoja_031172, glysoja_013352, glysoja_012715, glysoja_001507, glysoja_019562, glysoja_022548, glysoja_049879, glysoja_027486, glysoja_040404, glysoja_031067, glysoja_013056, glysoja_040015,
glysoja_006886, glysoja_018053, glysoja_039678, glysoja_034134, glysoja_020812, glysoja_044454, glysoja_023732, glysoja_049006, glysoja_020124, glysoja_015808, glysoja_037015, glysoja_050021, glysoja_017270, glysoja_028472, glysoja_025255, glysoja_004486, glysoja_021246, glysoja_040498, glysoja_037350, glysoja_036132, glysoja_013619, glysoja_031440, glysoja_028224, glysoja_005785, glysoja_007932,
glysoja_002075, glysoja_018539, glysoja_017338, glysoja_049014, glysoja_000639, glysoja_006701, glysoja_045253, glysoja_024416, glysoja_027811, glysoja_005527, glysoja_025049, glysoja_032512, glysoja_041705, glysoja_016541, glysoja_020079, glysoja_008516, glysoja_008749, glysoja_015205, glysoja_008993, glysoja_045427, glysoja_008017, glysoja_035422, glysoja_025811, glysoja_015666, glysoja_012853,
glysoja_031924, glysoja_021114, glysoja_042045, glysoja_029025, glysoja_040275, glysoja_018910, glysoja_038867, glysoja_017029, glysoja_002895, glysoja_039044, glysoja_002036, glysoja_029238, glysoja_046147, glysoja_020206, glysoja_009843, glysoja_033536, glysoja_017724, glysoja_005517, glysoja_021133, glysoja_036611, glysoja_000306, glysoja_034678, glysoja_034239, glysoja_014471, glysoja_007121,
glysoja_015118, glysoja_023255, glysoja_030453, glysoja_045815, glysoja_044730, glysoja_040231, glysoja_001784, glysoja_042472, glysoja_023571, glysoja_038969, glysoja_033364, glysoja_048013, glysoja_010478, glysoja_017787, glysoja_027350, glysoja_011255, glysoja_013062, glysoja_043961, glysoja_043442, glysoja_016441, glysoja_018572, glysoja_042605, glysoja_006915, glysoja_014771, glysoja_000256,
glysoja_037601, glysoja_044050, glysoja_040429, glysoja_021569, glysoja_043472, glysoja_030064, glysoja_030955, glysoja_014950, glysoja_009631, glysoja_025316, glysoja_020788, glysoja_018156, glysoja_025944, glysoja_003712, glysoja_042528, glysoja_009899, glysoja_025697, glysoja_007286, glysoja_031970, glysoja_047218, glysoja_025717, glysoja_000420, glysoja_048820, glysoja_042861, glysoja_031585
